Gut microbiome atlas model msp_1016: Glutathione metabolism
Organism: unclassified Oscillospiraceae (metagenomic species pangenome msp_1016)
3 reactions.
The model file names no subsystems; reactions are grouped by the subsystem or pathway that their identifiers have in BiGG, VMH, KEGG or MetaCyc, so a group may be only a fragment of its pathway.

1. Isocitrate:NADP+ oxidoreductase (decarboxylating) (rxn00198), EC 1.1.1.42
   NADP + Isocitrate => NADPH + CO2 + 2-Oxoglutarate  (cytosol)

2. glutathione hydralase (periplasmic) (rxn00350), EC 2.3.2.2, 3.4.11.4
   H2O + GSH <=> L-Glutamate + Cys-Gly  (cytosol)

3. membrane alanyl aminopeptidase (rxn00650), EC 3.4.11.2, 3.4.11.1, 3.4.11.23, 3.4.13.3
   H2O + Cys-Gly <=> Glycine + L-Cysteine  (cytosol)